A KEGG organism pathway
Organism: Brachyspira hyodysenteriae ATCC 27164 (Prokaryotes > Bacteria > Spirochaetota > Brachyspira)
Genes are placed on KEGG's reference pathway by orthology. The organism may not use every step.

Reactions
1-Acyl-sn-glycerol 3-phosphate => Phosphatidate. Phosphatidate + CoA <=> 1-Acyl-sn-glycerol 3-phosphate + Acyl-CoA (R02241, EC 2.3.1.51). Catalysed by 1-acyl-sn-glycerol-3-phosphate acyltransferase: BHYOB78_12030.
Glycerol => sn-Glycerol 3-phosphate. ATP + Glycerol <=> ADP + sn-Glycerol 3-phosphate (R00847, EC 2.7.1.30). Catalysed by glycerol kinase: BHYOB78_06340.
Acyl phosphate + sn-Glycerol 3-phosphate => 1-Acyl-sn-glycerol 3-phosphate. Acyl phosphate + sn-Glycerol 3-phosphate <=> 1-Acyl-sn-glycerol 3-phosphate + Orthophosphate (R12241, EC 2.3.1.275). Catalysed by acyl phosphate:glycerol-3-phosphate acyltransferase: BHYOB78_07390.
1,2-Diacyl-sn-glycerol => 3-D-Glucosyl-1,2-diacylglycerol. UDP-glucose + 1,2-Diacyl-sn-glycerol <=> UDP + 3-D-Glucosyl-1,2-diacylglycerol (R02689, EC 2.4.1.315). Catalysed by processive 1,2-diacylglycerol beta-glucosyltransferase: BHYOB78_11910.
3-D-Glucosyl-1,2-diacylglycerol => Diglucosyldiacylglycerol. 3-D-Glucosyl-1,2-diacylglycerol + UDP-glucose <=> Diglucosyldiacylglycerol + UDP (R04377, EC 2.4.1.315). Catalysed by processive 1,2-diacylglycerol beta-glucosyltransferase: BHYOB78_11910.
Glycerone => Glycerone phosphate. Phosphoenolpyruvate + Glycerone <=> Pyruvate + Glycerone phosphate (R01012, EC 2.7.1.121). Catalysed by phosphoenolpyruvate---glycerone phosphotransferase subunit DhaK: BHYOB78_04020; phosphoenolpyruvate---glycerone phosphotransferase subunit DhaL: BHYOB78_04025.
D-Glyceraldehyde <=> D-Glycerate. D-Glyceraldehyde + NAD+ + H2O <=> D-Glycerate + NADH + H+ (R01752, EC 1.2.1.3). Catalysed by aldehyde dehydrogenase (NAD+): BHYOB78_00175.
D-Glycerate => 2-Phospho-D-glycerate. D-Glycerate + ATP <=> 2-Phospho-D-glycerate + ADP (R08572, EC 2.7.1.165). Catalysed by glycerate 2-kinase: BHYOB78_08765.
Glycerol <=> D-Glyceraldehyde. Glycerol + NADP+ <=> D-Glyceraldehyde + NADPH + H+ (R01041, EC 1.1.1.2). Catalysed by alcohol dehydrogenase (NADP+): BHYOB78_07985, BHYOB78_04885.
Acyl-[acyl-carrier protein] => Acyl phosphate. Acyl-[acyl-carrier protein] + Orthophosphate <=> Acyl phosphate + Acyl-carrier protein (R12240, EC 2.3.1.274). Catalysed by phosphate acyltransferase: BHYOB78_07725.

This pathway is Glycerolipid metabolism - Brachyspira hyodysenteriae ATCC 27164.
KEGG pathway bhd00561
Class: Metabolism > Lipid metabolism
